Target: Pced1a
Organism: Rattus norvegicus (translated from human by orthology)
Evidence: text mining, prediction, high-throughput screens or automatic expansion of pathway diagrams; not curated as such by hand
Identifier: A0A0G2JW48

Text-mined or predicted regulation:
- Transcription factors without a cited paper, each regulates transcription of Pced1a: A6HTZ6, A6JL60, Yy1 [ENCODE-proximal]; E2f4, Fos, Hnf4a [PAZAR, DoRothEA confidence D]